L-kynurenine degradation in Fusarium austroafricanum

Class: Amino-acid degradation. Proteins placed by automatic annotation (unreviewed entries).

Sub-pathway: L-alanine and anthranilate from L-kynurenine
Step 1 of 1: kynureninase (EC 3.7.1.3). Genes: BNA5 (F53441_5611, A0A8H4NXI3)
  L-kynurenine + H2O = anthranilate + L-alanine + H(+) [RHEA:16813]
  3-hydroxy-L-kynurenine + H2O = 3-hydroxyanthranilate + L-alanine + H(+) [RHEA:25143]
Step 1 of 1: kynureninase (EC 3.7.1.3). Genes: BNA5 (F53441_2801, A0A8H4KSZ4)
  3-hydroxy-L-kynurenine + H2O = 3-hydroxyanthranilate + L-alanine + H(+) [RHEA:25143]
  L-kynurenine + H2O = anthranilate + L-alanine + H(+) [RHEA:16813]
